# External stimuli response > symbiont > common symbiotic signalling pathway (CSSP) > calcium cation channel (DMI1/Pollux/Castor)

Organism: Arabidopsis thaliana
Source: MapMan bin assignment (MapMan store resource 532)

Genes assigned to this bin (3):
- AT5G49960 (ion channel protein)
- AT5G43745 (ion channel POLLUX-like protein, putative (DUF1012))
- AT5G02940 (ion channel POLLUX-like protein, putative (DUF1012))

Identifier: 26.10.1.4
Parent bin: External stimuli response > symbiont > common symbiotic signalling pathway (CSSP)
